# Protein homeostasis > ubiquitin-proteasome system > ubiquitin-fold protein deconjugation > ubiquitin deconjugation > UCH deubiquitinase activities

Organism: Lotus japonicus
Source: MapMan bin assignment (MapMan store resource 543)

Protein homeostasis > ubiquitin-proteasome system > ubiquitin-fold protein deconjugation > ubiquitin deconjugation > UCH deubiquitinase activities > deubiquitinase (UCH1/2) (1):
lotjagi5g1v0203800

Protein homeostasis > ubiquitin-proteasome system > ubiquitin-fold protein deconjugation > ubiquitin deconjugation > UCH deubiquitinase activities > deubiquitinase (UCH3) (1):
- lotjagi4g1v0199000

Identifier: 19.2.3.1.3
Parent bin: Protein homeostasis > ubiquitin-proteasome system > ubiquitin-fold protein deconjugation > ubiquitin deconjugation
Child terms with annotated genes: Protein homeostasis > ubiquitin-proteasome system > ubiquitin-fold protein deconjugation > ubiquitin deconjugation > UCH deubiquitinase activities > deubiquitinase (UCH1/2) (1); Protein homeostasis > ubiquitin-proteasome system > ubiquitin-fold protein deconjugation > ubiquitin deconjugation > UCH deubiquitinase activities > deubiquitinase (UCH3) (1)
